Organism: Punica granatum
Source: MapMan bin assignment (PLAZA 5.0)

Component LFR (1):
PGR004G2878

Component G2481-1 (1):
PGR042G4011

Component DSSP-related (2):
PGR044G2115 PGR004G1141

Component LUH (6):
PGR142G1073, PGR102G2756, PGR102G0674, PGR044G1421, PGR083G2075, PGR102G2938

MapMan bin: Chromatin organisation > nucleosome remodeling > SWI/SNF chromatin remodeling complexes > plant-specific components
Identifier: 12.4.1.3
Parent bin: Chromatin organisation > nucleosome remodeling > SWI/SNF chromatin remodeling complexes
Child terms with annotated genes: Chromatin organisation > nucleosome remodeling > SWI/SNF chromatin remodeling complexes > plant-specific components > component LFR (1); Chromatin organisation > nucleosome remodeling > SWI/SNF chromatin remodeling complexes > plant-specific components > component G2481-1 (1); Chromatin organisation > nucleosome remodeling > SWI/SNF chromatin remodeling complexes > plant-specific components > component DSSP-related (2); Chromatin organisation > nucleosome remodeling > SWI/SNF chromatin remodeling complexes > plant-specific components > component LUH (6)
